# Terpenoid backbone biosynthesis - Brachyspira intermedia
KEGG pathway bip00900
Organism: Brachyspira intermedia (Prokaryotes > Bacteria > Spirochaetota > Brachyspira)
Projected from a reference pathway through KEGG orthologs, so not all of it need apply to this organism.
Class: Metabolism > Metabolism of terpenoids and polyketides

C5 isoprenoid biosynthesis, non-mevalonate pathway (module M00096, partly present):
1) D-Glyceraldehyde 3-phosphate + Pyruvate <=> 1-Deoxy-D-xylulose 5-phosphate. Pyruvate + D-Glyceraldehyde 3-phosphate <=> 1-Deoxy-D-xylulose 5-phosphate + CO2 (R05636, EC 2.2.1.7). Catalysed by 1-deoxy-D-xylulose-5-phosphate synthase: dxs (Bint_1955).
2) 1-Deoxy-D-xylulose 5-phosphate => 2-C-Methyl-D-erythritol 4-phosphate. 2-C-Methyl-D-erythritol 4-phosphate + NADP+ <=> 1-Deoxy-D-xylulose 5-phosphate + NADPH + H+ (R05688, EC 1.1.1.267). Catalysed by 1-deoxy-D-xylulose-5-phosphate reductoisomerase: dxr (Bint_1475).
3) 2-C-Methyl-D-erythritol 4-phosphate => 4-(Cytidine 5'-diphospho)-2-C-methyl-D-erythritol. 2-C-Methyl-D-erythritol 4-phosphate + CTP <=> 4-(Cytidine 5'-diphospho)-2-C-methyl-D-erythritol + Diphosphate (R05633, EC 2.7.7.60). Catalysed by 2-C-methyl-D-erythritol 4-phosphate cytidylyltransferase: ispD (Bint_0271).
4) 4-(Cytidine 5'-diphospho)-2-C-methyl-D-erythritol => 2-Phospho-4-(cytidine 5'-diphospho)-2-C-methyl-D-erythritol. 4-(Cytidine 5'-diphospho)-2-C-methyl-D-erythritol + ATP <=> 2-Phospho-4-(cytidine 5'-diphospho)-2-C-methyl-D-erythritol + ADP (R05634, EC 2.7.1.148). Catalysed by 4-diphosphocytidyl-2-C-methyl-D-erythritol kinase: ipk (Bint_2505).
5) 2-Phospho-4-(cytidine 5'-diphospho)-2-C-methyl-D-erythritol => 2-C-Methyl-D-erythritol 2,4-cyclodiphosphate. 2-Phospho-4-(cytidine 5'-diphospho)-2-C-methyl-D-erythritol <=> 2-C-Methyl-D-erythritol 2,4-cyclodiphosphate + CMP (R05637, EC 4.6.1.12). Catalysed by 2-C-methyl-D-erythritol 2,4-cyclodiphosphate synthase: ispF (Bint_0559).
6) 2-C-Methyl-D-erythritol 2,4-cyclodiphosphate => 1-Hydroxy-2-methyl-2-butenyl 4-diphosphate. 2-C-Methyl-D-erythritol 2,4-cyclodiphosphate + 2 Reduced ferredoxin <=> 1-Hydroxy-2-methyl-2-butenyl 4-diphosphate + H2O + 2 Oxidized ferredoxin (R08689, EC 1.17.7.1). Catalysed by (E)-4-hydroxy-3-methylbut-2-enyl-diphosphate synthase: ispG (Bint_2198). Alternatively: 1-Hydroxy-2-methyl-2-butenyl 4-diphosphate + H2O + Oxidized flavodoxin <=> 2-C-Methyl-D-erythritol 2,4-cyclodiphosphate + Reduced flavodoxin (R10859, EC 1.17.7.3). Catalysed by (E)-4-hydroxy-3-methylbut-2-enyl-diphosphate synthase: ispG.
7) 1-Hydroxy-2-methyl-2-butenyl 4-diphosphate => Isopentenyl diphosphate. Reaction R05884. No gene is listed for this step.
8) Isopentenyl diphosphate <=> Dimethylallyl diphosphate. Reaction R01123. No gene is listed for this step.

C10-C20 isoprenoid biosynthesis, bacteria (module M00364, partly present):
1) Dimethylallyl diphosphate + Isopentenyl diphosphate => Geranyl diphosphate. Dimethylallyl diphosphate + Isopentenyl diphosphate <=> Diphosphate + Geranyl diphosphate (R01658, EC 2.5.1.1). Catalysed by geranylgeranyl diphosphate synthase, type II: ispA (Bint_0553).
2) Geranyl diphosphate + Isopentenyl diphosphate => trans,trans-Farnesyl diphosphate. Geranyl diphosphate + Isopentenyl diphosphate <=> Diphosphate + trans,trans-Farnesyl diphosphate (R02003, EC 2.5.1.10). Catalysed by geranylgeranyl diphosphate synthase, type II: ispA.
3) trans,trans-Farnesyl diphosphate + Isopentenyl diphosphate => Geranylgeranyl diphosphate. trans,trans-Farnesyl diphosphate + Isopentenyl diphosphate <=> Diphosphate + Geranylgeranyl diphosphate (R02061, EC 2.5.1.29). Catalysed by geranylgeranyl diphosphate synthase, type II: ispA.

Further reactions:
  Acetyl-CoA <=> Acetoacetyl-CoA. 2 Acetyl-CoA <=> CoA + Acetoacetyl-CoA (R00238, EC 2.3.1.9). Catalysed by acetyl-CoA C-acetyltransferase: Bint_2876, Bint_1891.
  trans,trans-Farnesyl diphosphate => di-trans,poly-cis-Undecaprenyl diphosphate. trans,trans-Farnesyl diphosphate + 8 Isopentenyl diphosphate <=> di-trans,poly-cis-Undecaprenyl diphosphate + 8 Diphosphate (R06447, EC 2.5.1.31). Catalysed by undecaprenyl diphosphate synthase: uppS (Bint_1696).
